# Base excision repair - Phaeobacter inhibens DSM 17395
KEGG pathway pga03410
Organism: Phaeobacter inhibens DSM 17395 (Prokaryotes > Bacteria > Alphaproteobacteria > Phaeobacter)
Genes are placed on KEGG's reference pathway by orthology. The organism may not use every step.
Class: Genetic Information Processing > Replication and repair

## Genes
- nth (PGA1_c29040): endonuclease III [K10773; EC 3.2.2.-, 4.2.99.18]
- ung (PGA1_c16900): uracil-DNA glycosylase Ung [K03648; EC 3.2.2.27]
- mutY (PGA1_c33540): A/G-specific adenine glycosylase MutY [K03575; EC 3.2.2.31]
- mutM (PGA1_c36490): formamidopyrimidine-DNA glycosylase MutM [K10563; EC 3.2.2.23, 4.2.99.18]
- PGA1_c16430: putative DNA repair protein [K01247; EC 3.2.2.21]
- PGA1_c22000: putative DNA-3-methyladenine glycosylase 1 [K01246; EC 3.2.2.20]
- PGA1_262p00560: uracil DNA glycosylase-like protein [K21929; EC 3.2.2.27]
- PGA1_c03070: putative uracil DNA glycosylase [K21929; EC 3.2.2.27]
- xthA (PGA1_c11070): exodeoxyribonuclease III [K01142; EC 3.1.11.2]
- PGA1_c33320: putative exodeoxyribonuclease III [K01142; EC 3.1.11.2]
- polA (PGA1_c31780): DNA polymerase I [K02335; EC 2.7.7.7]
- recJ (PGA1_c08630): single-stranded-DNA-specific exonuclease RecJ [K07462; EC 3.1.-.-]
- ligA (PGA1_c14370): DNA ligase LigA [K01972; EC 6.5.1.2]
